KBase model GCF_001889105.1: Lysine biosynthesis
Organism: Sinorhizobium americanum
11 reactions and 8 genes.
The model file names no subsystems; reactions are grouped by the subsystem or pathway that their identifiers have in BiGG, VMH, KEGG or MetaCyc, so a group may be only a fragment of its pathway.

reaction | equation | compartment | EC | gene rule | PMID
L-2-Aminoadipate:2-oxoglutarate aminotransferase | 2-Oxoglutarate + L-2-Aminoadipate ⇌ L-Glutamate + 2-Oxoadipate | cytosol | 2.6.1.39 | SAMCFNEI73_RS11260 | -
N6-Acetyl-LL-2,6-diaminoheptanedioate amidohydrolase | H2O + N-acetyl-LL-2,6-diaminopimelate ⇌ Acetate + LL-2,6-Diaminopimelate | cytosol | 3.5.1.47 | SAMCFNEI73_RS14680 | -
LL-2,6-Diaminoheptanedioate 2-epimerase | LL-2,6-Diaminopimelate ⇌ meso-2,6-Diaminopimelate | cytosol | 5.1.1.7 | SAMCFNEI73_RS17325 | -
UDP-N-acetylmuramoyl-L-alanyl-D-glutamate:(L)-meso-2,6-diaminoheptanedioate gamma-ligase (ADP-forming) | ATP + meso-2,6-Diaminopimelate + UDP-N-acetylmuramoyl-L-alanyl-D-glutamate → ADP + Phosphate + H+ + UDP-N-acetylmuramoyl-L-alanyl-D-gamma-glutamyl-meso-2-6-diaminopimelate | cytosol | 6.3.2.13 | SAMCFNEI73_RS11850 | -
UDP-N-acetylmuramoyl-L-alanyl-D-glutamyl-meso-2,6-diaminoheptanedioate:D-alanyl-D-alanine ligase(ADP-forming) | ATP + Ala-Ala + UDP-N-acetylmuramoyl-L-alanyl-D-gamma-glutamyl-meso-2-6-diaminopimelate → ADP + Phosphate + H+ + UDP-N-acetylmuramoyl-L-alanyl-D-glutamyl-6-carboxy-L-lysyl-D-alanyl- D-alanine | cytosol | 6.3.2.10, 6.3.2.15 | - | -
meso-2,6-diaminoheptanedioate carboxy-lyase (L-lysine-forming) | H+ + meso-2,6-Diaminopimelate → CO2 + L-Lysine | cytosol | 4.1.1.20 | SAMCFNEI73_RS14500 | -
N-Succinyl-LL-2,6-diaminoheptanedioate amidohydrolase | H2O + N-Succinyl-L-2,6-diaminopimelate ⇌ Succinate + LL-2,6-Diaminopimelate | cytosol | 3.5.1.18 | SAMCFNEI73_RS02105 | -
rxn03012 | L-2-Amino-6-oxopimelate → H2O + H+ + tetrahydrodipicolinate | cytosol | 3.5.99.- | - | -
Succinyl-CoA:2,3,4,5-tetrahydropyridine-2,6-dicarboxylate N-succinyltransferase | CoA + N-Succinyl-L-2-amino-6-oxopimelate → H2O + Succinyl-CoA + tetrahydrodipicolinate | cytosol | 2.3.1.117 | SAMCFNEI73_RS02140 | -
acetyl-CoA:2-oxoglutarate C-acetyltransferase (thioester-hydrolysing, carboxymethyl forming) | H2O + Acetyl-CoA + 2-Oxoglutarate → CoA + H+ + Homocitrate | cytosol | 2.3.3.14, 4.1.3.21 | SAMCFNEI73_RS19430 | -
2,3,4,5-Tetrahydrodipicolinate:NADP+ oxidoreductase | NADPH + H+ + Dihydrodipicolinate → NADP + tetrahydrodipicolinate | cytosol | 1.3.1.26 | - | -